Tetrahydrofolate biosynthesis in Bondarzewia mesenterica

Class: Cofactor biosynthesis. Proteins placed by automatic annotation (unreviewed entries).

Sub-pathway: 4-aminobenzoate from chorismate
Step 1 of 2: aminodeoxychorismate synthase (EC 2.6.1.85). Genes: EW146_g6746 (A0A4S4LMN3)
  chorismate + L-glutamine = 4-amino-4-deoxychorismate + L-glutamate [RHEA:11672]

Not placed at a step:
Other members. Genes: EW146_g3365 (A0A4S4LZL2), EW146_g2177 (A0A4S4M1N3), EW146_g9804 (A0A4V3XCG4)
